One subsystem of EMBL GEMs Labilibacter aurantiacus HQYD1, a genome-scale metabolic model of Labilibacter aurantiacus HQYD1: 73 reactions and 4 genes.
The model file names no subsystems; reactions are grouped by the subsystem or pathway that their identifiers have in BiGG, VMH, KEGG or MetaCyc, so a group may be only a fragment of its pathway.

reaction | equation | compartment | EC | gene rule | PMID
3 hydroxyphenylacetic acid transport via diffusion extracellular to periplasm | 3 Hydroxyphenylacetic acid [extracellular space] ⇌ 3 Hydroxyphenylacetic acid [periplasm] | several | - | WP_075603481.1 | -
LalaDgluMdap (tripeptide) transport via diffusion (extracellular to periplasm) | L-alanine-D-glutamate-meso-2,6-diaminoheptanedioate [extracellular space] ⇌ L-alanine-D-glutamate-meso-2,6-diaminoheptanedioate [periplasm] | several | - | - | -
LalaDgluMdapDala (pentapeptide) transport via diffusion (extracellular to periplasm) | L-alanine-D-glutamate-meso-2,6-diaminoheptanedioate-D-alanine [extracellular space] ⇌ L-alanine-D-glutamate-meso-2,6-diaminoheptanedioate-D-alanine [periplasm] | several | - | - | -
Acetate transport via diffusion (extracellular to periplasm) | Acetate [extracellular space] ⇌ Acetate [periplasm] | several | - | WP_075602613.1 or WP_075603995.1 | -
Adenine transport via diffusion (extracellular to periplasm) | Adenine [extracellular space] ⇌ Adenine [periplasm] | several | - | - | -
D-alanyl-D-alanine (DalaDala) transport via diffusion (extracellular to periplasm) | D-Alanyl-D-alanine [extracellular space] ⇌ D-Alanyl-D-alanine [periplasm] | several | - | - | -
GlcNAc-anhMurNAc transport via diffusion (extracellular to periplasm) | N-Acetyl-D-glucosamine(anhydrous)N-Acetylmuramic acid [extracellular space] ⇌ N-Acetyl-D-glucosamine(anhydrous)N-Acetylmuramic acid [periplasm] | several | - | - | -
L-asparagine transport via diffusion (extracellular to periplasm) | L-Asparagine [extracellular space] ⇌ L-Asparagine [periplasm] | several | - | - | -
Butyrate transport via diffusion (extracellular to periplasm) | Butyrate (n-C4:0) [extracellular space] ⇌ Butyrate (n-C4:0) [periplasm] | several | - | WP_075602613.1 or WP_075603995.1 | -
Calcium (Ca+2) transport via diffusion (extracellular to periplasm) | Calcium [extracellular space] ⇌ Calcium [periplasm] | several | 3.6.3.8 | WP_075602613.1 or WP_075603995.1 | -
Cadmium (Cd+2) transport via diffusion (extracellular to periplasm) | Cadmium [extracellular space] ⇌ Cadmium [periplasm] | several | - | WP_075602613.1 or WP_075603995.1 | -
Cellobiose transport transport via diffusion extracellular to periplasm | Cellobiose [extracellular space] ⇌ Cellobiose [periplasm] | several | - | WP_075603481.1 | -
Cellobiose transport via permease | Cellobiose [periplasm] → Cellobiose [cytosol] | several | - | - | -
Chloride (Cl-1) transport via diffusion (extracellular to periplasm) | Chloride [extracellular space] ⇌ Chloride [periplasm] | several | - | WP_075602613.1 or WP_075603995.1 | -
CO2 transport via diffusion (extracellular to periplasm) | CO2 [extracellular space] ⇌ CO2 [periplasm] | several | - | WP_075602613.1 or WP_075603995.1 | -
Cobalt (Co+2) transport via diffusion (extracellular to periplasm) | Co2+ [extracellular space] ⇌ Co2+ [periplasm] | several | - | WP_075602613.1 or WP_075603995.1 | -
Copper (Cu+2) transport via diffusion (extracellular to periplasm) | Cu2+ [extracellular space] ⇌ Cu2+ [periplasm] | several | - | WP_075602613.1 or WP_075603995.1 | -
Cyanide transport via diffusion (extracellular to periplasm) | Hydrogen cyanide [extracellular space] ⇌ Hydrogen cyanide [periplasm] | several | - | - | -
D-arabinose transport via diffusion (extracellular to periplasm) | D Arabinose [extracellular space] ⇌ D Arabinose [periplasm] | several | - | WP_075603481.1 | -
Decanoate transport via diffusion (extracellular to periplasm) | Decanoate (n-C10:0) [extracellular space] ⇌ Decanoate (n-C10:0) [periplasm] | several | - | - | -
Deoxyribose transport via diffusion extracellular to periplasm | Deoxyribose [extracellular space] ⇌ Deoxyribose [periplasm] | several | - | - | -
D-serine transport via diffusion (extracellular to periplasm) | D-Serine [extracellular space] ⇌ D-Serine [periplasm] | several | - | - | -
Ethanol transport via diffusion (extracellular to periplasm) | Ethanol [extracellular space] ⇌ Ethanol [periplasm] | several | - | WP_075602613.1 or WP_075603995.1 | -
Iron (II) transport via diffusion (extracellular to periplasm) | Fe2+ [extracellular space] ⇌ Fe2+ [periplasm] | several | - | WP_075602613.1 or WP_075603995.1 | -
Formate transport via diffusion (extracellular to periplasm) | Formate [extracellular space] ⇌ Formate [periplasm] | several | - | WP_075602613.1 or WP_075603995.1 | -
D-fructose transport via diffusion (extracellular to periplasm) | D-Fructose [extracellular space] ⇌ D-Fructose [periplasm] | several | - | - | -
L-fucose transport via diffusion (extracellular to periplasm) | L-Fucose [extracellular space] ⇌ L-Fucose [periplasm] | several | - | - | -
Glycero-3-phosphoethanolamine transport via diffusion (extracellular to periplasm) | Sn-Glycero-3-phosphoethanolamine [extracellular space] ⇌ Sn-Glycero-3-phosphoethanolamine [periplasm] | several | - | - | -
Beta D-galactose transport via diffusion (extracellular to periplasm) | Beta D-Galactose [extracellular space] ⇌ Beta D-Galactose [periplasm] | several | - | - | -
D-galactose transport via diffusion (extracellular to periplasm) | D-Galactose [extracellular space] ⇌ D-Galactose [periplasm] | several | - | - | -
D-galacturonate transport via diffusion (extracellular to periplasm) | D-Galacturonate [extracellular space] ⇌ D-Galacturonate [periplasm] | several | - | WP_075602613.1 or WP_075603995.1 | -
D-gluconate transport via diffusion (extracellular to periplasm) | D-Gluconate [extracellular space] ⇌ D-Gluconate [periplasm] | several | - | - | -
Glucose transport via diffusion (extracellular to periplasm) | D-Glucose [extracellular space] ⇌ D-Glucose [periplasm] | several | - | WP_068472098.1 | -
D-glucuronat transport via diffusion (extracellular to periplasm) | D-Glucuronate [extracellular space] ⇌ D-Glucuronate [periplasm] | several | - | WP_075602613.1 or WP_075603995.1 | -
L-glutamine transport via diffusion (extracellular to periplasm) | L-Glutamine [extracellular space] ⇌ L-Glutamine [periplasm] | several | - | - | -
L-glutamate transport via diffusion (extracellular to periplasm) | L-Glutamate [extracellular space] ⇌ L-Glutamate [periplasm] | several | - | - | -
Glycerol transport via diffusion (extracellular to periplasm) | Glycerol [extracellular space] ⇌ Glycerol [periplasm] | several | - | WP_075602613.1 or WP_075603995.1 | -
H2O transport via diffusion (extracellular to periplasm) | H2O [extracellular space] ⇌ H2O [periplasm] | several | - | WP_075602613.1 or WP_075603995.1 (can also be spontaneous) | -
Hydrogen transport via diffusion (extracellular to periplasm) | H2 [extracellular space] ⇌ H2 [periplasm] | several | - | WP_075602613.1 or WP_075603995.1 | -
Proton transport via diffusion (extracellular to periplasm) | H+ [extracellular space] ⇌ H+ [periplasm] | several | - | WP_075602613.1 or WP_075603995.1 | -
Hypoxanthine transport via diffusion (extracellular to periplasm) | Hypoxanthine [extracellular space] ⇌ Hypoxanthine [periplasm] | several | - | WP_075602613.1 or WP_075603995.1 | -
L-isoleucine transport via diffusion (extracellular to periplasm) | L-Isoleucine [extracellular space] ⇌ L-Isoleucine [periplasm] | several | - | WP_075602613.1 or WP_075603995.1 | -
Indole transport via diffusion (extracellular to periplasm) | Indole [extracellular space] ⇌ Indole [periplasm] | several | - | - | -
Inositol transport via diffusion (extracellular to periplasm) | Myo-Inositol [extracellular space] ⇌ Myo-Inositol [periplasm] | several | - | - | -
Potassium transport via diffusion (extracellular to periplasm) | Potassium [extracellular space] ⇌ Potassium [periplasm] | several | - | WP_075602613.1 or WP_075603995.1 | -
L-alanyl-L-glutamate transport via diffusion (extracellular to periplasm) | L-alanine-L-glutamate [extracellular space] ⇌ L-alanine-L-glutamate [periplasm] | several | - | - | -
Lactose transport via diffusion (extracellular to periplasm) | Lactose [extracellular space] ⇌ Lactose [periplasm] | several | - | - | -
L-leucine transport via diffusion (extracellular to periplasm) | L-Leucine [extracellular space] ⇌ L-Leucine [periplasm] | several | - | WP_075602613.1 or WP_075603995.1 | -
Methanol transport via diffusion (extracellular to periplasm) | Methanol [extracellular space] ⇌ Methanol [periplasm] | several | - | WP_075602613.1 or WP_075603995.1 | -
Magnesium (Mg+2) transport via diffusion (extracellular to periplasm) | Magnesium [extracellular space] ⇌ Magnesium [periplasm] | several | - | WP_075602613.1 or WP_075603995.1 | -
Manganese (Mn+2) transport via diffusion (extracellular to periplasm) | Mn2+ [extracellular space] ⇌ Mn2+ [periplasm] | several | - | WP_075602613.1 or WP_075603995.1 | -
Molybdate transport via diffusion (extracellular to periplasm) | Molybdate [extracellular space] ⇌ Molybdate [periplasm] | several | - | WP_075602613.1 or WP_075603995.1 | -
Methanesulfonate transport via diffusion (extracellular to periplasm) | Methanesulfonate [extracellular space] ⇌ Methanesulfonate [periplasm] | several | - | WP_075602613.1 or WP_075603995.1 | -
Sodium transport via diffusion (extracellular to periplasm) | Sodium [extracellular space] ⇌ Sodium [periplasm] | several | - | WP_075602613.1 or WP_075603995.1 | -
Ammonia transport via diffusion (extracellular to periplasm) | Ammonium [extracellular space] ⇌ Ammonium [periplasm] | several | - | WP_075602613.1 or WP_075603995.1 (can also be spontaneous) | -
Nickel transport via diffusion (extracellular to periplasm) | Nickel [extracellular space] ⇌ Nickel [periplasm] | several | - | WP_075602613.1 or WP_075603995.1 | -
Nitrite transport via diffusion (extracellular to periplasm) | Nitrite [extracellular space] ⇌ Nitrite [periplasm] | several | - | WP_075602613.1 or WP_075603995.1 | -
Nitrate transport via diffusion (extracellular to periplasm) | Nitrate [extracellular space] ⇌ Nitrate [periplasm] | several | - | WP_075602613.1 or WP_075603995.1 | -
Octanoate transport via diffusion (extracellular to periplasm) | Octanoate (n-C8:0) [extracellular space] ⇌ Octanoate (n-C8:0) [periplasm] | several | - | - | -
Phosphate transport via diffusion (extracellular to periplasm) | Phosphate [extracellular space] ⇌ Phosphate [periplasm] | several | - | WP_075602613.1 or WP_075603995.1 | -
Propionate transport via diffusion | Propionate (n-C3:0) [extracellular space] ⇌ Propionate (n-C3:0) [periplasm] | several | - | WP_075602613.1 or WP_075603995.1 | -
L-Prolinylglycine transport via diffusion (extracellular to periplasm) | L-Prolinylglycine [extracellular space] ⇌ L-Prolinylglycine [periplasm] | several | - | - | -
Pyruvate transport via diffusion (extracellular to periplasm) | Pyruvate [extracellular space] ⇌ Pyruvate [periplasm] | several | - | WP_075602613.1 or WP_075603995.1 | -
Raffinose transport transport via diffusion extracellular to periplasm | Raffinose [extracellular space] ⇌ Raffinose [periplasm] | several | - | WP_075603481.1 | -
Sulfite transport via diffusion (extracellular to periplasm) | Sulfite [extracellular space] ⇌ Sulfite [periplasm] | several | - | WP_075602613.1 or WP_075603995.1 | -
Sulfate transport via diffusion (extracellular to periplasm) | Sulfate [extracellular space] ⇌ Sulfate [periplasm] | several | - | WP_075602613.1 or WP_075603995.1 | -
D-tartrate transport via diffusion (extracellular to periplasm) | D-tartrate [extracellular space] ⇌ D-tartrate [periplasm] | several | - | - | -
Thiocyanate transport via diffusion (extracellular to periplasm) | Thiocyanate [extracellular space] ⇌ Thiocyanate [periplasm] | several | - | - | -
Thiosulfate transport via diffusion (extracellular to periplasm) | Thiosulfate [extracellular space] ⇌ Thiosulfate [periplasm] | several | - | WP_075602613.1 or WP_075603995.1 | -
UMP transport via diffusion (extracellular to periplasm) | UMP [extracellular space] ⇌ UMP [periplasm] | several | - | - | -
L-valine transport via diffusion (extracellular to periplasm) | L-Valine [extracellular space] ⇌ L-Valine [periplasm] | several | - | WP_075602613.1 or WP_075603995.1 | -
D-xylose transport via diffusion (extracellular to periplasm) | D-Xylose [extracellular space] ⇌ D-Xylose [periplasm] | several | - | - | -
Zinc (Zn+2) transport via diffusion (extracellular to periplasm) | Zinc [extracellular space] ⇌ Zinc [periplasm] | several | - | WP_075602613.1 or WP_075603995.1 | -

Genes: WP_075603481.1, WP_075602613.1, WP_075603995.1, WP_068472098.1

Subsystem: Transport, Outer Membrane Porin